Organism: Tetradesmus obliquus. Proteins placed by automatic annotation (unreviewed entries).

Member: alpha-1,3-mannosyl-glycoprotein 2-beta-N-acetylglucosaminyltransferase (EC 2.4.1.101). Genes: BQ4739_LOCUS15173 (A0A383WB51)
  N(4)-(alpha-D-Man-(1->3)-[alpha-D-Man-(1->3)-[alpha-D-Man-(1->6)]-alpha-D-Man-(1->6)]-beta-D-Man-(1->4)-beta-D-GlcNAc-(1->4)-beta-D-GlcNAc)-L-asparaginyl-[protein] (N-glucan mannose isomer 5A1,2) + UDP-N-acetyl-alpha-D-glucosamine = N(4)-{beta-D-GlcNAc-(1->2)-alpha-D-Man-(1->3)-[alpha-D-Man-(1->3)-[alpha-D-Man-(1->6)]-alpha-D-Man-(1->6)]-beta-D-Man-(1->4)-beta-D-GlcNAc-(1->4)-beta-D-GlcNAc}-L-asparaginyl-[protein] + UDP + H(+) [RHEA:11456]
Member: UDP-N-acetylglucosamine--dolichyl-phosphate N-acetylglucosaminephosphotransferase (EC 2.7.8.15). Genes: BQ4739_LOCUS15946 (A0A383WEI1)
  a di-trans,poly-cis-dolichyl phosphate + UDP-N-acetyl-alpha-D-glucosamine = an N-acetyl-alpha-D-glucosaminyl-diphospho-di-trans,poly-cis-dolichol + UMP [RHEA:13289]
Member: dolichyl-phosphate beta-D-mannosyltransferase (EC 2.4.1.83). Genes: BQ4739_LOCUS4437 (A0A383VEB3)
  a di-trans,poly-cis-dolichyl phosphate + GDP-alpha-D-mannose = a di-trans,poly-cis-dolichyl beta-D-mannosyl phosphate + GDP [RHEA:21184]
Member: dolichyl-diphosphooligosaccharide--protein glycotransferase (EC 2.4.99.18). Genes: BQ4739_LOCUS4455 (A0A383VHS3), BQ4739_LOCUS16005 (A0A383WE71)
  a di-trans,poly-cis-dolichyl diphosphooligosaccharide + L-asparaginyl-[protein] = N(4)-(oligosaccharide-(1->4)-N-acetyl-beta-D-glucosaminyl-(1->4)-N-acetyl-beta-D-glucosaminyl)-L-asparaginyl-[protein] + a di-trans,poly-cis-dolichyl diphosphate + H(+) [RHEA:22980]
Member: GDP-Man:Man2GlcNAc2-PP-dolichol alpha-1,6-mannosyltransferase (EC 2.4.1.257); GDP-Man:Man1GlcNAc2-PP-dolichol alpha-1,3-mannosyltransferase (EC 2.4.1.132). Genes: BQ4739_LOCUS10675 (A0A383W037)
  an alpha-D-Man-(1->3)-beta-D-Man-(1->4)-beta-D-GlcNAc-(1->4)-alpha-D-GlcNAc-diphospho-di-trans,poly-cis-dolichol + GDP-alpha-D-mannose = an alpha-D-Man-(1->3)-[alpha-D-Man-(1->6)]-beta-D-Man-(1->4)-beta-D-GlcNAc-(1->4)-alpha-D-GlcNAc-diphospho-di-trans,poly-cis-dolichol + GDP + H(+) [RHEA:29519]
  a beta-D-Man-(1->4)-beta-D-GlcNAc-(1->4)-alpha-D-GlcNAc-diphospho-di-trans,poly-cis-dolichol + GDP-alpha-D-mannose = an alpha-D-Man-(1->3)-beta-D-Man-(1->4)-beta-D-GlcNAc-(1->4)-alpha-D-GlcNAc-diphospho-di-trans,poly-cis-dolichol + GDP + H(+) [RHEA:29515]
Member: ditrans,polycis-polyprenyl diphosphate synthase [(2E,6E)-farnesyl diphosphate specific] (EC 2.5.1.87). Genes: BQ4739_LOCUS3869 (A0A383VEE9)
  n isopentenyl diphosphate + (2E,6E)-farnesyl diphosphate = a di-trans,poly-cis-polyprenyl diphosphate + n diphosphate [RHEA:53008]
Other members. Genes: BQ4739_LOCUS274 (A0A383V283), BQ4739_LOCUS3838 (A0A383VCJ1), BQ4739_LOCUS4430 (A0A383VFD3), BQ4739_LOCUS4471 (A0A383VGR5), BQ4739_LOCUS4656 (A0A383VGR8), BQ4739_LOCUS4653 (A0A383VH54), BQ4739_LOCUS5899 (A0A383VIY0), BQ4739_LOCUS5376 (A0A383VJ10), BQ4739_LOCUS17947 (A0A383VS21), BQ4739_LOCUS8726 (A0A383VS79), BQ4739_LOCUS10789 (A0A383W075), BQ4739_LOCUS11161 (A0A383W1P2), BQ4739_LOCUS14197 (A0A383W8G6), BQ4739_LOCUS14572 (A0A383W9Z5), BQ4739_LOCUS14933 (A0A383WC00), BQ4739_LOCUS15455 (A0A383WD40), BQ4739_LOCUS15910 (A0A383WEP4), BQ4739_LOCUS17227 (A0A383WHD6)

Pathway: protein glycosylation (protein modification) in Tetradesmus obliquus.
